Galactose metabolism in Microbacterium pseudoresistens

Class: Carbohydrate metabolism. Proteins placed by automatic annotation (unreviewed entries).

Member: galactokinase (EC 2.7.1.6). Genes: galK (BKA02_001492, A0A7Y9EUY3)
  alpha-D-galactose + ATP = alpha-D-galactose 1-phosphate + ADP + H(+) [RHEA:13553]
Member: UDP-glucose 4-epimerase (EC 5.1.3.2). Genes: BKA02_001653 (A0A7Y9EV89), BKA02_001491 (A0A7Y9EVA3)
  UDP-alpha-D-glucose = UDP-alpha-D-galactose [RHEA:22168]
